Organism: Diaporthe helianthi. Proteins placed by automatic annotation (unreviewed entries).

Sub-pathway: 2-oxobutanoate from L-threonine
Step 1 of 1: threonine ammonia-lyase (EC 4.3.1.19). Genes: DHEL01_v209390 (A0A2P5HPN9)
  L-threonine = 2-oxobutanoate + NH4(+) [RHEA:22108]

Sub-pathway: L-isoleucine from 2-oxobutanoate
Step 1 of 4: acetolactate synthase (EC 2.2.1.6). Genes: DHEL01_v202531 (A0A2P5I9A5)
  2 pyruvate + H(+) = (2S)-2-acetolactate + CO2 [RHEA:25249]
Step 3 of 4: dihydroxy-acid dehydratase (EC 4.2.1.9). Genes: DHEL01_v211040 (A0A2P5HJY4), DHEL01_v208815 (A0A2P5HRA1)
  (2R,3R)-2,3-dihydroxy-3-methylpentanoate = (S)-3-methyl-2-oxopentanoate + H2O [RHEA:27694]
  (2R)-2,3-dihydroxy-3-methylbutanoate = 3-methyl-2-oxobutanoate + H2O [RHEA:24809]

Not placed at a step:
Other members. Genes: DHEL01_v210851 (A0A2P5HKJ4), DHEL01_v204105 (A0A2P5I4T1)

Pathway: L-isoleucine biosynthesis (amino-acid biosynthesis) in Diaporthe helianthi.
